MapMan bin: Protein homeostasis > ubiquitin-proteasome system > membrane-associated protein degradation > ER-associated protein degradation (ERAD) > delivery to proteasome > ubiquitin shuttling factor (DSK2)
Species: Daucus carota
Database: MapMan bin assignment (PLAZA 5.0)
Identifier: 19.2.4.2.4.3
Parent bin: Protein homeostasis > ubiquitin-proteasome system > membrane-associated protein degradation > ER-associated protein degradation (ERAD) > delivery to proteasome

Genes assigned to this bin (2):
- DCAR_006288
- DCAR_015664
